Pyridoxine 5'-phosphate biosynthesis in Altericroceibacterium spongiae

Class: Cofactor biosynthesis. Proteins placed by automatic annotation (unreviewed entries).

Sub-pathway: pyridoxine 5'-phosphate from D-erythrose 4-phosphate
Step 4 of 5: 4-hydroxythreonine-4-phosphate dehydrogenase (EC 1.1.1.262). Genes: pdxA (D6851_01380, A0A420ER64)
  4-(phosphooxy)-L-threonine + NAD(+) = 3-amino-2-oxopropyl phosphate + CO2 + NADH [RHEA:32275]
Step 5 of 5: pyridoxine 5'-phosphate synthase (EC 2.6.99.2). Genes: pdxJ (D6851_08485, A0A420EJU0)
  3-amino-2-oxopropyl phosphate + 1-deoxy-D-xylulose 5-phosphate = pyridoxine 5'-phosphate + phosphate + 2 H2O + H(+) [RHEA:15265]
